EMBL GEMs Rhodovulum sulfidophilum DSM 1374: 4 hydroxyphenylacetate catabolism
Organism: Rhodovulum sulfidophilum DSM 1374
5 reactions and 2 genes.
The model file names no subsystems; reactions are grouped by the subsystem or pathway that their identifiers have in BiGG, VMH, KEGG or MetaCyc, so a group may be only a fragment of its pathway.

1. 3 4 dihydroxyphenylacetate 2 3 dioxygenase (DHPDO), EC 1.13.11.15
   O2 + 3-4-Dihydroxyphenylacetate -> H+ + 2-Hydroxy-5-carboxymethylmuconate-Semialdehyde  (cytosol)

2. 4 carboxy 2 hydroxymuconate 6 semialdehyde dehydrogenase (CMCMSAD), EC 1.2.1.60
   H2O + NAD+ + 2-Hydroxy-5-carboxymethylmuconate-Semialdehyde -> 2 H+ + NADH + 5-Carboxymethyl-2-hydroxymuconate  (cytosol)

3. 5 carboxy 2 oxohept 3 enedioate decarboxylation (OPTCCL)
   H+ + 5-Carboxy-2-oxohept-3-enedioate -> CO2 + 2-Hydroxyhepta-2-4-dienedioate  (cytosol)
   Genes: A6W98_RS05860 [WP_042459055_1]

4. 2hh24dd hydratase (2HH24DDH)
   H2O + 2-Hydroxyhepta-2-4-dienedioate -> 4-Hydroxy-2-ketopimelate  (cytosol)

5. 4h2kpi Lyase (4H2KPILY), EC 4.1.2.52
   4-Hydroxy-2-ketopimelate -> Pyruvate + Succinic semialdehyde  (cytosol)
   Genes: A6W98_RS15145 [WP_042462783_1]